Biotin biosynthesis in Candidatus Jettenia caeni

Class: Cofactor biosynthesis. Proteins placed by automatic annotation (unreviewed entries).

Sub-pathway: 7,8-diaminononanoate from 8-amino-7-oxononanoate (SAM route)
Step 1 of 1: adenosylmethionine--8-amino-7-oxononanoate transaminase (EC 2.6.1.62). Genes: bioA (KSU1_C0629, I3IKI0)
  (8S)-8-amino-7-oxononanoate + S-adenosyl-L-methionine = S-adenosyl-4-methylsulfanyl-2-oxobutanoate + (7R,8S)-7,8-diammoniononanoate [RHEA:16861]

Sub-pathway: biotin from 7,8-diaminononanoate
Step 1 of 2: dethiobiotin synthase (EC 6.3.3.3). Genes: bioD (KSU1_C0630, I3IKI1)
  (7R,8S)-7,8-diammoniononanoate + CO2 + ATP = (4R,5S)-dethiobiotin + ADP + phosphate + 3 H(+) [RHEA:15805]
  (7R,8S)-8-amino-7-(carboxyamino)nonanoate + ATP = (4R,5S)-dethiobiotin + ADP + phosphate + H(+) [RHEA:63684]
Step 2 of 2: biotin synthase (EC 2.8.1.6). Genes: bioB (KSU1_C0568, I3IKB9)
  (4R,5S)-dethiobiotin + (sulfur carrier)-SH + 2 reduced [2Fe-2S]-[ferredoxin] + 2 S-adenosyl-L-methionine = (sulfur carrier)-H + biotin + 2 5'-deoxyadenosine + 2 L-methionine + 2 oxidized [2Fe-2S]-[ferredoxin] [RHEA:22060]

Not placed at a step:
Member: 8-amino-7-oxononanoate synthase (EC 2.3.1.47). Genes: KSU1_C0569 (I3IKC0)
  6-carboxyhexanoyl-[ACP] + L-alanine + H(+) = (8S)-8-amino-7-oxononanoate + holo-[ACP] + CO2 [RHEA:42288]
